Organism: Candidatus Contendobacter odensis Run_B_J11. Proteins placed by automatic annotation (unreviewed entries).

Sub-pathway: FMN from riboflavin (ATP route)
Step 1 of 1: riboflavin kinase (EC 2.7.1.26); FAD synthase (EC 2.7.7.2). Genes: ribF (BN874_1350016, A0A7U7G913)
  riboflavin + ATP = FMN + ADP + H(+) [RHEA:14357]
  FMN + ATP + H(+) = FAD + diphosphate [RHEA:17237]

Pathway: FMN biosynthesis (cofactor biosynthesis) in Candidatus Contendobacter odensis Run_B_J11.
